Organism: Glycocaulis alkaliphilus. Proteins placed by automatic annotation (unreviewed entries).

Sub-pathway: XMP from IMP
Step 1 of 1: IMP dehydrogenase (EC 1.1.1.205). Genes: guaB (X907_0732, A0A3T0E7U2)
  IMP + NAD(+) + H2O = XMP + NADH + H(+) [RHEA:11708]

Pathway: XMP biosynthesis via de novo pathway (purine metabolism) in Glycocaulis alkaliphilus.
